UTP and CTP dephosphorylation II in Roseitalea porphyridii
Subsystem of Roseitalea-porphyridii (paromita98/RECONSTRUCTION-OF-GENOME-SCALE-METABOLIC-MODEL), a genome-scale metabolic model of Roseitalea porphyridii. It holds 7 reactions and 10 genes.

reaction | equation | compartment | EC | gene rule | PMID
ATP phosphohydrolase (protein-secreting) | H2O + ATP → Phosphate + H+ + ADP | cytosol | 7.1.2.2, 3.6.3.14 | NZ_CP036532_1_3359788_3361308 or NZ_CP036532_1_3384736_3383213 or NZ_CP036532_1_2027939_2026866 or NZ_CP036532_1_2214343_2213303 or NZ_CP036532_1_268346_266868 or NZ_CP036532_1_2923051_2921999 or NZ_CP036532_1_2980533_2982134 or NZ_CP036532_1_407909_407160 or NZ_CP036532_1_642434_641370 | -
UTP phosphohydrolase | H2O + UTP → Phosphate + H+ + UDP | cytosol | 3.6.1.15 | - | -
GTP phosphohydrolase (vesicle-releasing) | H2O + GTP → Phosphate + H+ + GDP | cytosol | 3.6.1.15 | - | -
UTP:ammonia ligase(ADP-forming) | NH3 + ATP + UTP → Phosphate + 2 H+ + ADP + CTP | cytosol | 6.3.4.2 | NZ_CP036532_1_1956118_1954496 | -
CTP phosphohydrolase | H2O + CTP → Phosphate + H+ + CDP | cytosol | 3.6.1.15 | - | -
UTP:L-glutamine amido-ligase (ADP-forming) | H2O + ATP + L-Glutamine + UTP → Phosphate + 2 H+ + ADP + L-Glutamate + CTP | cytosol | 6.3.4.2 | NZ_CP036532_1_1956118_1954496 | -
ITP phosphohydrolase | H2O + ITP → Phosphate + H+ + IDP | cytosol | 3.6.1.15 | - | -